One subsystem of EMBL GEMs Paraburkholderia xenovorans LB400, a genome-scale metabolic model of Paraburkholderia xenovorans LB400: 4 reactions and 8 genes.
The model file names no subsystems; reactions are grouped by the subsystem or pathway that their identifiers have in BiGG, VMH, KEGG or MetaCyc, so a group may be only a fragment of its pathway.

1. Glycolate oxidase, EC 1.1.3.15
   Glycolate + O2 => Glyoxylate + Hydrogen peroxide  (cytosol)
   Genes: WP_011490597.1 or (WP_011488363.1 and WP_011488364.1 and WP_011488365.1)

2. Glyoxylate oxidase
   Glyoxylate + H2O + Nicotinamide adenine dinucleotide => 2 H+ + Nicotinamide adenine dinucleotide - reduced + Oxalate  (cytosol)
   Genes: WP_011486418.1 or WP_011487160.1

3. Serine-glyoxilate aminotransferase, EC 2.6.1.45
   Glyoxylate + L-Serine <=> Glycine + Hydroxypyruvate  (cytosol)
   Genes: WP_011491442.1

4. Glycine oxidase, EC 1.4.3.19, 1.4.3.3
   Glycine + H2O + O2 => Glyoxylate + Hydrogen peroxide + Ammonium  (cytosol)
   Genes: WP_011492504.1

Genes: WP_011486418.1, WP_011487160.1, WP_011490597.1, WP_011488363.1, WP_011488364.1, WP_011488365.1, WP_011492504.1, WP_011491442.1

Subsystem: Glyoxylate and dicarboxylate metabolism